Nucleotide Salvage Pathway in Lactobacillus herbarum TCF032 E4
Subsystem of EMBL GEMs Lactobacillus herbarum TCF032 E4, a genome-scale metabolic model of Lactobacillus herbarum TCF032 E4. It holds 79 reactions and 39 genes.
The model file names no subsystems; reactions are grouped by the subsystem or pathway that their identifiers have in BiGG, VMH, KEGG or MetaCyc, so a group may be only a fragment of its pathway.

reaction | equation | compartment | EC | gene rule | PMID
23PDE2pp: 2',3'-cyclic-nucleotide phosphodiesterase (UMP) (periplasm) | 2',3'-Cyclic UMP + H2O -> 3'-UMP + H+ | periplasm | 3.1.4.16 | WP_048001022.1 | -
3NTD2pp: 3'-nucleotidase (UMP) (periplasm) | 3'-UMP + H2O -> Phosphate + Uridine | periplasm | 3.1.3.6 | WP_048001022.1 | -
23PDE4pp: 2',3'-cyclic-nucleotide phosphodiesterase (CMP) (periplasm) | 2',3'-Cyclic CMP + H2O -> 3'-cmp + H+ | periplasm | 3.1.4.16 | WP_048001022.1 | -
3NTD4pp: 3'-nucleotidase (CMP) (periplasm) | 3'-cmp + H2O -> Cytidine + Phosphate | periplasm | 3.1.3.6 | WP_048001022.1 | -
23PDE7pp: 2',3'-cyclic-nucleotide phosphodiesterase (AMP) (periplasm) | 2',3'-Cyclic AMP + H2O -> 3'-AMP + H+ | periplasm | 3.1.4.16 | WP_048001022.1 | -
3NTD7pp: 3'-nucleotidase (AMP) (periplasm) | 3'-AMP + H2O -> Adenosine + Phosphate | periplasm | 3.1.3.6 | WP_048001022.1 | -
23PDE9pp: 2',3'-cyclic-nucleotide phosphodiesterase (GMP) (periplasm) | 2',3'-Cyclic GMP + H2O -> 3'-GMP + H+ | periplasm | 3.1.4.16 | WP_048001022.1 | -
3NTD9pp: 3'-nucleotidase (GMP) (periplasm) | 3'-GMP + H2O -> Guanosine + Phosphate | periplasm | 3.1.3.6 | WP_048001022.1 | -
ADD: Adenine deaminase | Adenine + H+ + H2O -> Hypoxanthine + Ammonium | cytosol | 3.5.4.2 | WP_048000883.1 | -
HXPRT: Hypoxanthine phosphoribosyltransferase (Hypoxanthine) | Hypoxanthine + 5-Phospho-alpha-D-ribose 1-diphosphate -> IMP + Diphosphate | cytosol | 2.4.2.8 | WP_047998871.1 | -
PUNP5: Purine-nucleoside phosphorylase (Inosine) | Inosine + Phosphate <-> Hypoxanthine + Alpha-D-Ribose 1-phosphate | cytosol | 2.4.2.15 | - | -
PUNP3: Purine-nucleoside phosphorylase (Guanosine) | Guanosine + Phosphate <-> Guanine + Alpha-D-Ribose 1-phosphate | cytosol | 2.4.2.15 | - | -
GUAPRT: Guanine phosphoribosyltransferase | Guanine + 5-Phospho-alpha-D-ribose 1-diphosphate -> GMP + Diphosphate | cytosol | 2.4.2.8 | WP_047998871.1 or WP_047999951.1 | -
GK1: Guanylate kinase (GMP:ATP) | ATP + GMP <-> ADP + GDP | cytosol | 2.7.4.8 | WP_047999088.1 or WP_047999590.1 | -
NTD9: 5'-nucleotidase (GMP) | GMP + H2O -> Guanosine + Phosphate | cytosol | 3.1.3.5 | WP_048001022.1 | -
PYNP2r: Pyrimidine-nucleoside phosphorylase (uracil) | Phosphate + Uridine <-> Alpha-D-Ribose 1-phosphate + Uracil | cytosol | 2.4.2.3 | WP_047998696.1 | -
UPPRT: Uracil phosphoribosyltransferase | 5-Phospho-alpha-D-ribose 1-diphosphate + Uracil -> Diphosphate + UMP | cytosol | 2.4.2.9 | WP_048000195.1 or WP_048000362.1 | -
NTD2: 5'-nucleotidase (UMP) | H2O + UMP -> Phosphate + Uridine | cytosol | 3.1.3.5 | WP_047999881.1 or WP_048000476.1 or WP_048001022.1 | -
URIK1: Uridine kinase  ATPUridine | ATP + Uridine -> ADP + H+ + UMP | cytosol | 2.7.1.48 | WP_047999542.1 | -
UMPK: UMP kinase | ATP + UMP <-> ADP + UDP | cytosol | 2.7.4.4 | WP_047999767.1 or WP_047999878.1 | -
URIK2: Uridine kinase (GTP:Uridine) | GTP + Uridine -> GDP + H+ + UMP | cytosol | 2.7.1.48 | WP_047999542.1 | -
ADK1: Adenylate kinase | AMP + ATP <-> 2 ADP | cytosol | 2.7.4.3 | WP_047999195.1 | -
ADK3: Adentylate kinase (GTP) | AMP + GTP <-> ADP + GDP | cytosol | 2.7.4.4 | WP_047999195.1 | -
ADNCYC: Adenylate cyclase | ATP -> CAMP + Diphosphate | cytosol | 4.6.1.1 | - | -
PDE1: 3',5'-cyclic-nucleotide phosphodiesterase | CAMP + H2O -> AMP + H+ | cytosol | 3.1.4.53 | WP_048000828.1 or WP_082137312.1 | -
ADPT: Adenine phosphoribosyltransferase | Adenine + 5-Phospho-alpha-D-ribose 1-diphosphate -> AMP + Diphosphate | cytosol | 2.4.2.8 | WP_047998827.1 or WP_047999951.1 | -
ATPHs: ATP amine hydrolysis (spontaneous) | ATP + H+ + H2O -> ITP + Ammonium | cytosol | 3.5.4.18 | none (spontaneous) | -
ADK4: Adentylate kinase (ITP) | AMP + ITP <-> ADP + IDP | cytosol | - | WP_047999195.1 | -
NTP10: Nucleoside-triphosphatase (ITP) | H2O + ITP -> H+ + IDP + Phosphate | cytosol | 3.6.1.5 | WP_047999598.1 or WP_047999632.1 | -
NTPP9: Nucleoside triphosphate pyrophosphorylase (itp) | H2O + ITP -> H+ + IMP + Diphosphate | cytosol | 3.6.1.8 | WP_048000862.1 | -
CSND: Cytosine deaminase | Cytosine + H+ + H2O -> Ammonium + Uracil | cytosol | 3.5.4.1 | WP_082137281.1 | -
CYTK1: Cytidylate kinase (CMP) | ATP + CMP <-> ADP + CDP | cytosol | 2.7.4.25 | WP_047999767.1 | -
NDPK3: Nucleoside-diphosphate kinase (ATP:CDP) | ATP + CDP <-> ADP + CTP | cytosol | 2.7.4.6 | WP_047998783.1 | -
NTP5: Nucleoside-triphosphatase (CTP) | CTP + H2O -> CDP + H+ + Phosphate | cytosol | 3.6.1.5 | WP_047999598.1 or WP_047999632.1 | -
RNDR3: Ribonucleoside-diphosphate reductase (CDP) | CDP + Reduced thioredoxin -> DCDP + H2O + Oxidized thioredoxin | cytosol | 1.17.4.1 | WP_048000107.1 or (WP_047998944.1 and WP_047998945.1) | -
CYTK2: Cytidylate kinase (dCMP) | ATP + DCMP <-> ADP + DCDP | cytosol | 2.7.4.25 | WP_047999767.1 | -
NDPK7: Nucleoside-diphosphate kinase (ATP:dCDP) | ATP + DCDP <-> ADP + DCTP | cytosol | 2.7.4.6 | WP_047998783.1 | -
NTPP3: Nucleoside triphosphate pyrophosphorylase (dctp) | DCTP + H2O -> DCMP + H+ + Diphosphate | cytosol | 3.6.1.65 | WP_048000685.1 | -
NTD3: 5'-nucleotidase (dCMP) | DCMP + H2O -> Deoxycytidine + Phosphate | cytosol | 3.1.3.89 | WP_048001022.1 | -
NTPP4: Nucleoside triphosphate pyrophosphorylase (ctp) | CTP + H2O -> CMP + H+ + Diphosphate | cytosol | 3.6.1.8 | WP_048000685.1 | -
RNTR3: Ribonucleoside triphosphate reductase  CTP | CTP + Reduced thioredoxin -> DCTP + H2O + Oxidized thioredoxin | cytosol | 1.17.4.2 | WP_048000521.1 | -
DADK: Deoxyadenylate kinase | ATP + DAMP <-> ADP + DADP | cytosol | 2.7.4.3 | WP_047999195.1 or WP_047999758.1 | -
NDPK8: Nucleoside-diphosphate kinase (ATP:dADP) | ATP + DADP <-> ADP + DATP | cytosol | 2.7.4.6 | WP_047998783.1 | -
GTPHs: GTP amine hydrolysis (spontaneous) | GTP + H+ + H2O -> Ammonium + XTP | cytosol | - | none (spontaneous) | -
NTPP11: Nucleoside triphosphate pyrophosphorylase (xtp) | H2O + XTP -> H+ + Diphosphate + Xanthosine 5'-phosphate | cytosol | 3.6.1.66 | WP_048000104.1 or WP_048000862.1 | -
NTD10: 5'-nucleotidase (XMP) | H2O + Xanthosine 5'-phosphate -> Phosphate + Xanthosine | cytosol | 3.1.3.5 | WP_048001022.1 | -
XTSNH: Xanthosine hydrolase | H2O + Xanthosine -> D-Ribose + Xanthine | cytosol | 3.2.2.1 | WP_048000950.1 | -
XPPT: Xanthine phosphoribosyltransferase | 5-Phospho-alpha-D-ribose 1-diphosphate + Xanthine -> Diphosphate + Xanthosine 5'-phosphate | cytosol | 2.4.2.8 | WP_047999237.1 | -
INSH: Inosine hydrolase | H2O + Inosine -> Hypoxanthine + D-Ribose | cytosol | 3.2.2.8 | WP_048000950.1 | -
NDPK1: Nucleoside-diphosphate kinase (ATP:GDP) | ATP + GDP <-> ADP + GTP | cytosol | 2.7.4.6 | WP_047998783.1 | -
NDPK2: Nucleoside-diphosphate kinase (ATP:UDP) | ATP + UDP <-> ADP + UTP | cytosol | 2.7.4.6 | WP_047998783.1 | -
RNTR4: Ribonucleoside triphosphate reductase  UTP | Reduced thioredoxin + UTP -> DUTP + H2O + Oxidized thioredoxin | cytosol | 1.17.4.2 | WP_048000521.1 | -
DUTPDP: DUTP diphosphatase | DUTP + H2O -> DUMP + H+ + Diphosphate | cytosol | 3.6.1.23 | WP_047998922.1 | -
NTD1: 5'-nucleotidase (dUMP) | DUMP + H2O -> Deoxyuridine + Phosphate | cytosol | 3.1.3.89 | WP_047999881.1 or WP_048000476.1 or WP_048001022.1 | -
DURIK1: Deoxyuridine kinase (ATP:Deoxyuridine) | ATP + Deoxyuridine -> ADP + DUMP + H+ | cytosol | 2.7.1.21 | WP_048000200.1 | -
URIDK2r: Uridylate kinase (dUMP) | ATP + DUMP <-> ADP + DUDP | cytosol | 2.7.4.9 | WP_047998952.1 or WP_047999767.1 or WP_047999878.1 | -
NDPK6: Nucleoside-diphosphate kinase (ATP:dUDP) | ATP + DUDP <-> ADP + DUTP | cytosol | 2.7.4.6 | WP_047998783.1 | -
NNATr: Nicotinate-nucleotide adenylyltransferase | ATP + H+ + Nicotinate D-ribonucleotide <-> Deamino-NAD+ + Diphosphate | cytosol | 2.7.7.18 | WP_047999519.1 | -
NTD4: 5'-nucleotidase (CMP) | CMP + H2O -> Cytidine + Phosphate | cytosol | 3.1.3.91 | WP_048001022.1 | -
CYTDK1: ATP:cytidine 5'-phosphotransferase | ATP + Cytidine -> ADP + CMP + H+ | cytosol | 2.7.1.48 | WP_047999542.1 | -
CYTDK2: Cytidine kinase (GTP) | Cytidine + GTP -> CMP + GDP + H+ | cytosol | 2.7.1.48 | WP_047999542.1 | -
NTD6: 5'-nucleotidase (dAMP) | DAMP + H2O -> Deoxyadenosine + Phosphate | cytosol | 3.1.3.89 | WP_048001022.1 | -
NTD7: 5'-nucleotidase (AMP) | AMP + H2O -> Adenosine + Phosphate | cytosol | 3.1.3.5 | WP_048001022.1 | -
ADNK1: Adenosine kinase | Adenosine + ATP -> ADP + AMP + H+ | cytosol | 2.7.1.74 | WP_047999195.1 or WP_047999377.1 | -
NTP3: Nucleoside-triphosphatase (GTP) | GTP + H2O -> GDP + H+ + Phosphate | cytosol | 3.6.5.6 | WP_047999598.1 or WP_047999632.1 | -
NTPP2: Nucleoside triphosphate pyrophosphorylase (gtp) | GTP + H2O -> GMP + H+ + Diphosphate | cytosol | 3.6.1.8 | WP_047999728.1 or WP_053072644.1 | -
RNDR1: Ribonucleoside-diphosphate reductase (ADP) | ADP + Reduced thioredoxin -> DADP + H2O + Oxidized thioredoxin | cytosol | 1.17.4.1 | WP_048000107.1 | -
RNDR2: Ribonucleoside-diphosphate reductase (GDP) | GDP + Reduced thioredoxin -> DGDP + H2O + Oxidized thioredoxin | cytosol | 1.17.4.1 | WP_048000107.1 or (WP_047998944.1 and WP_047998945.1) | -
DGK1: Deoxyguanylate kinase (dGMP:ATP) | ATP + DGMP <-> ADP + DGDP | cytosol | 2.7.4.8 | WP_047999088.1 or WP_047999590.1 | -
NDPK5: Nucleoside-diphosphate kinase (ATP:dGDP) | ATP + DGDP <-> ADP + DGTP | cytosol | 2.7.4.6 | WP_047998783.1 | -
NTPP1: Nucleoside triphosphate pyrophosphorylase (dgtp) | DGTP + H2O -> DGMP + H+ + Diphosphate | cytosol | 3.6.1.19 | WP_047999728.1 or WP_053072644.1 | -
NTD8: 5'-nucleotidase (dGMP) | DGMP + H2O -> Deoxyguanosine + Phosphate | cytosol | 3.1.3.89 | WP_048001022.1 | -
RNDR4: Ribonucleoside-diphosphate reductase (UDP) | Reduced thioredoxin + UDP -> DUDP + H2O + Oxidized thioredoxin | cytosol | 1.17.4.1 | WP_048000107.1 | -
RNTR1: Ribonucleoside triphosphate reductase  ATP | ATP + Reduced thioredoxin -> DATP + H2O + Oxidized thioredoxin | cytosol | 1.17.4.2 | WP_048000521.1 | -
RNTR2: Ribonucleoside triphosphate reductase  GTP | GTP + Reduced thioredoxin -> DGTP + H2O + Oxidized thioredoxin | cytosol | 1.17.4.2 | WP_048000521.1 | -
DTMPK: DTMP kinase | ATP + DTMP <-> ADP + DTDP | cytosol | 2.7.4.9 | WP_047998952.1 | -
NDPK4: Nucleoside-diphosphate kinase (ATP:dTDP) | ATP + DTDP <-> ADP + DTTP | cytosol | 2.7.4.6 | WP_047998783.1 | -
NTD5: 5'-nucleotidase (dTMP) | DTMP + H2O -> Phosphate + Thymidine | cytosol | 3.1.3.89 | WP_047999881.1 or WP_048000476.1 or WP_048001022.1 | -
TMDK1: Thymidine kinase (ATP:thymidine) | ATP + Thymidine -> ADP + DTMP + H+ | cytosol | 2.7.1.21 | WP_048000200.1 | -

Genes: WP_048001022.1, WP_048000883.1, WP_047999195.1, WP_047999377.1, WP_047998827.1, WP_047999951.1, WP_082137281.1, WP_047999542.1, WP_047999767.1, WP_047999758.1, WP_047999088.1, WP_047999590.1, WP_047998952.1, WP_048000200.1, WP_047998922.1, WP_047998871.1, WP_048000950.1, WP_047998783.1, WP_047999519.1, WP_047999881.1, WP_048000476.1, WP_047999598.1, WP_047999632.1, WP_047999728.1, WP_053072644.1, WP_048000104.1, WP_048000862.1, WP_048000685.1, WP_048000828.1, WP_082137312.1, WP_047998696.1, WP_048000107.1, WP_047998944.1, WP_047998945.1, WP_048000521.1, WP_047999878.1, WP_048000195.1, WP_048000362.1, WP_047999237.1